Phosphatidylinositol signaling system - Chelonus insularis
KEGG pathway cins04070
Organism: Chelonus insularis (Eukaryotes > Animals > Insects > Hymenoptera)
Projected from a reference pathway through KEGG orthologs, so not all of it need apply to this organism.
Class: Environmental Information Processing > Signal transduction

Reactions:
- 1D-myo-Inositol 3-phosphate => myo-Inositol. 1D-myo-Inositol 3-phosphate + H2O <=> myo-Inositol + Orthophosphate (R01187, EC 3.1.3.25). Catalysed by myo-inositol-1(or 4)-monophosphatase: 118066684, 118070975, 118070976, 118070977.
- myo-Inositol + CDP-diacylglycerol => 1-Phosphatidyl-D-myo-inositol. CDP-diacylglycerol + myo-Inositol <=> CMP + 1-Phosphatidyl-D-myo-inositol (R01802, EC 2.7.8.11). Catalysed by CDP-diacylglycerol--inositol 3-phosphatidyltransferase: Pis (118067465).
- 1-Phosphatidyl-D-myo-inositol => 1,2-Diacyl-sn-glycerol + Inositol 1-phosphate. 1-Phosphatidyl-D-myo-inositol + H2O <=> Inositol 1-phosphate + 1,2-Diacyl-sn-glycerol (R03332, EC 3.1.4.11). Catalysed by phosphatidylinositol phospholipase C, gamma-1: sl (118071016); phosphatidylinositol phospholipase C, beta: 118068662, Plc21C (118073850), 118074612; phosphatidylinositol phospholipase C, epsilon: 118066021.
- Inositol 1-phosphate => myo-Inositol. Inositol 1-phosphate + H2O <=> myo-Inositol + Orthophosphate (R01185, EC 3.1.3.25). Catalysed by myo-inositol-1(or 4)-monophosphatase: 118066684, 118070975, 118070976, 118070977.
- 1,2-Diacyl-sn-glycerol => Phosphatidate. ATP + 1,2-Diacyl-sn-glycerol <=> ADP + Phosphatidate (R02240, EC 2.7.1.107). Catalysed by diacylglycerol kinase (ATP): Dgkepsilon (118063855), 118065084, rdgA (118068788), Dgk (118073699).
- Phosphatidate => CDP-diacylglycerol. CTP + Phosphatidate <=> Diphosphate + CDP-diacylglycerol (R01799, EC 2.7.7.41). Catalysed by phosphatidate cytidylyltransferase: Cds (118073223).
- 1-Phosphatidyl-D-myo-inositol => 1-Phosphatidyl-1D-myo-inositol 4-phosphate. ATP + 1-Phosphatidyl-D-myo-inositol <=> ADP + 1-Phosphatidyl-1D-myo-inositol 4-phosphate (R03361, EC 2.7.1.67). Catalysed by phosphatidylinositol 4-kinase A: Pi4KIIIalpha (118069227); phosphatidylinositol 4-kinase type 2: Pi4KIIalpha (118073555); phosphatidylinositol 4-kinase B: fwd (118068178).
- 1-Phosphatidyl-1D-myo-inositol 4-phosphate => 1-Phosphatidyl-D-myo-inositol 4,5-bisphosphate. ATP + 1-Phosphatidyl-1D-myo-inositol 4-phosphate <=> ADP + 1-Phosphatidyl-D-myo-inositol 4,5-bisphosphate (R03469, EC 2.7.1.68). Catalysed by 1-phosphatidylinositol-4-phosphate 5-kinase: PIP5K59B (118071641).
- 1-Phosphatidyl-D-myo-inositol 4,5-bisphosphate => D-myo-Inositol 1,4,5-trisphosphate + 1,2-Diacyl-sn-glycerol. 1-Phosphatidyl-D-myo-inositol 4,5-bisphosphate + H2O <=> D-myo-Inositol 1,4,5-trisphosphate + 1,2-Diacyl-sn-glycerol (R03435, EC 3.1.4.11). Catalysed by phosphatidylinositol phospholipase C, gamma-1: sl; phosphatidylinositol phospholipase C, beta: 118068662, Plc21C, 118074612; phosphatidylinositol phospholipase C, epsilon: 118066021.
- D-myo-Inositol 1,4,5-trisphosphate => 1D-myo-Inositol 1,4-bisphosphate. D-myo-Inositol 1,4,5-trisphosphate + H2O <=> 1D-myo-Inositol 1,4-bisphosphate + Orthophosphate (R03394, EC 3.1.3.56). Catalysed by inositol polyphosphate 5-phosphatase INPP5A: 5PtaseI (118070239).
- 1D-myo-Inositol 1,4-bisphosphate => myo-Inositol 4-phosphate. 1D-myo-Inositol 1,3,4-trisphosphate + H2O <=> D-myo-Inositol 3,4-bisphosphate + Orthophosphate (R03427, EC 3.1.3.57). Catalysed by inositol polyphosphate 1-phosphatase: Ipp (118069689).
- myo-Inositol 4-phosphate => myo-Inositol. myo-Inositol 4-phosphate + H2O <=> myo-Inositol + Orthophosphate (R01186, EC 3.1.3.25). Catalysed by myo-inositol-1(or 4)-monophosphatase: 118066684, 118070975, 118070976, 118070977.
- D-myo-Inositol 1,4,5-trisphosphate => 1D-myo-Inositol 1,3,4,5-tetrakisphosphate. ATP + D-myo-Inositol 1,4,5-trisphosphate <=> ADP + 1D-myo-Inositol 1,3,4,5-tetrakisphosphate (R03433, EC 2.7.1.127). Catalysed by 1D-myo-inositol-triphosphate 3-kinase: 118066713.
- 1D-myo-Inositol 1,3,4,5-tetrakisphosphate => 1D-myo-Inositol 1,3,4-trisphosphate. 1D-myo-Inositol 1,3,4,5-tetrakisphosphate + H2O <=> 1D-myo-Inositol 1,3,4-trisphosphate + Orthophosphate (R03430, EC 3.1.3.56). Catalysed by inositol polyphosphate 5-phosphatase INPP5A: 5PtaseI.
- 1D-myo-Inositol 1,3,4-trisphosphate => D-myo-Inositol 3,4-bisphosphate. 1D-myo-Inositol 1,4-bisphosphate + H2O <=> myo-Inositol 4-phosphate + Orthophosphate (R03393, EC 3.1.3.57). Catalysed by inositol polyphosphate 1-phosphatase: Ipp.
- Phytic acid => 1-Diphosinositol pentakisphosphate. ATP + Phytic acid <=> ADP + 1-Diphosinositol pentakisphosphate (R05799, EC 2.7.4.24). Catalysed by inositol-hexakisphosphate/diphosphoinositol-pentakisphosphate 1-kinase: l(1)G0196 (118070290).
- 1-Diphosinositol pentakisphosphate => 1D-myo-Inositol 1,5-bis(diphosphate) 2,3,4,6-tetrakisphosphate. ATP + 1-Diphosinositol pentakisphosphate <=> ADP + 1D-myo-Inositol 1,5-bis(diphosphate) 2,3,4,6-tetrakisphosphate (R10548, EC 2.7.4.21). Catalysed by inositol-hexakisphosphate 5-kinase: Ip6k (118072687).
- Phytic acid => 5-PP-InsP5. ATP + Phytic acid <=> ADP + 5-PP-InsP5 (R09087, EC 2.7.4.21). Catalysed by inositol-hexakisphosphate 5-kinase: Ip6k.
- 5-PP-InsP5 => 1D-myo-Inositol 1,5-bis(diphosphate) 2,3,4,6-tetrakisphosphate. ATP + 5-PP-InsP5 <=> ADP + 1D-myo-Inositol 1,5-bis(diphosphate) 2,3,4,6-tetrakisphosphate (R08964, EC 2.7.4.24). Catalysed by inositol-hexakisphosphate/diphosphoinositol-pentakisphosphate 1-kinase: l(1)G0196.
- 1-Phosphatidyl-D-myo-inositol 4,5-bisphosphate => 1-Phosphatidyl-1D-myo-inositol 4-phosphate. 1-Phosphatidyl-D-myo-inositol 4,5-bisphosphate + H2O <=> 1-Phosphatidyl-1D-myo-inositol 4-phosphate + Orthophosphate (R04404, EC 3.1.3.36). Catalysed by inositol polyphosphate 5-phosphatase INPP5B/F: Ocrl (118065288); inositol polyphosphate 5-phosphatase INPP5E: INPP5E (118071411); synaptojanin: Synj (118072701).
- 1-Phosphatidyl-1D-myo-inositol 4-phosphate => 1-Phosphatidyl-1D-myo-inositol 3,4-bisphosphate. ATP + 1-Phosphatidyl-1D-myo-inositol 4-phosphate <=> ADP + 1-Phosphatidyl-1D-myo-inositol 3,4-bisphosphate (R05795, EC 2.7.1.154). Catalysed by phosphatidylinositol-4-phosphate 3-kinase: Pi3K68D (118065698).
- 1-Phosphatidyl-1D-myo-inositol 3-phosphate => 1-Phosphatidyl-D-myo-inositol. 1-Phosphatidyl-1D-myo-inositol 3-phosphate + H2O <=> 1-Phosphatidyl-D-myo-inositol + Orthophosphate (R03363, EC 3.1.3.67). Catalysed by phosphatidylinositol-3,4,5-trisphosphate 3-phosphatase and dual-specificity protein phosphatase PTEN: Pten (118066888).
- 1-Phosphatidyl-D-myo-inositol => 1-Phosphatidyl-1D-myo-inositol 3-phosphate. ATP + 1-Phosphatidyl-D-myo-inositol <=> ADP + 1-Phosphatidyl-1D-myo-inositol 3-phosphate (R03362, EC 2.7.1.137, 2.7.1.154). Catalysed by phosphatidylinositol 3-kinase: Pi3K59F (118073066); phosphatidylinositol-4-phosphate 3-kinase: Pi3K68D.
- 1-Phosphatidyl-1D-myo-inositol 3,5-bisphosphate => 1-Phosphatidyl-1D-myo-inositol 5-phosphate. 1-Phosphatidyl-1D-myo-inositol 3,5-bisphosphate + H2O <=> 1-Phosphatidyl-1D-myo-inositol 5-phosphate + Orthophosphate (R10928, EC 3.1.3.95). Catalysed by myotubularin-related protein 1/2: mtm (118074653); myotubularin-related protein 6/7/8: Mtmr6 (118073551); myotubularin-related protein 14: EDTP (118070214).
- 1-Phosphatidyl-1D-myo-inositol 5-phosphate => 1-Phosphatidyl-D-myo-inositol 4,5-bisphosphate. ATP + 1-Phosphatidyl-1D-myo-inositol 5-phosphate <=> ADP + 1-Phosphatidyl-D-myo-inositol 4,5-bisphosphate (R05803, EC 2.7.1.149). Catalysed by 1-phosphatidylinositol-5-phosphate 4-kinase: PIP4K (118073700).
- 1-Phosphatidyl-D-myo-inositol 4,5-bisphosphate => Phosphatidylinositol-3,4,5-trisphosphate. ATP + 1-Phosphatidyl-D-myo-inositol 4,5-bisphosphate <=> ADP + Phosphatidylinositol-3,4,5-trisphosphate (R04545, EC 2.7.1.153). Catalysed by phosphatidylinositol-4,5-bisphosphate 3-kinase catalytic subunit alpha/beta/delta: 118065200, Pi3K92E (118070456).
- Phosphatidylinositol-3,4,5-trisphosphate => 1-Phosphatidyl-D-myo-inositol 4,5-bisphosphate. Phosphatidylinositol-3,4,5-trisphosphate + H2O <=> 1-Phosphatidyl-D-myo-inositol 4,5-bisphosphate + Orthophosphate (R04513, EC 3.1.3.67). Catalysed by phosphatidylinositol-3,4,5-trisphosphate 3-phosphatase and dual-specificity protein phosphatase PTEN: Pten.
- 1-Phosphatidyl-D-myo-inositol 4,5-bisphosphate => 1-Phosphatidyl-1D-myo-inositol 5-phosphate. 1-Phosphatidyl-D-myo-inositol 4,5-bisphosphate + H2O <=> 1-Phosphatidyl-1D-myo-inositol 5-phosphate + Orthophosphate (R08981, EC 3.1.3.78). Catalysed by phosphatidylinositol-4,5-bisphosphate 4-phosphatase: 118072037.
- Phosphatidylinositol-3,4,5-trisphosphate => 1-Phosphatidyl-1D-myo-inositol 3,4-bisphosphate. Phosphatidylinositol-3,4,5-trisphosphate + H2O <=> 1-Phosphatidyl-1D-myo-inositol 3,4-bisphosphate + Orthophosphate (R09827, EC 3.1.3.36). Catalysed by inositol polyphosphate 5-phosphatase INPP5B/F: Ocrl; inositol polyphosphate 5-phosphatase INPP5E: INPP5E; synaptojanin: Synj.
- 1-Phosphatidyl-1D-myo-inositol 4-phosphate => 1,2-Diacyl-sn-glycerol + 1D-myo-Inositol 1,4-bisphosphate. 1-Phosphatidyl-1D-myo-inositol 4-phosphate + H2O <=> 1D-myo-Inositol 1,4-bisphosphate + 1,2-Diacyl-sn-glycerol (R10952, EC 3.1.4.11). Catalysed by phosphatidylinositol phospholipase C, gamma-1: sl; phosphatidylinositol phospholipase C, beta: 118068662, Plc21C, 118074612; phosphatidylinositol phospholipase C, epsilon: 118066021.
- 1-Phosphatidyl-1D-myo-inositol 4-phosphate => 1-Phosphatidyl-D-myo-inositol. 1-Phosphatidyl-1D-myo-inositol 4-phosphate + H2O <=> 1-Phosphatidyl-D-myo-inositol + Orthophosphate (R11680, EC 3.1.3.-). Catalysed by phosphatidylinositol 4-phosphatase: Sac1 (118074182).

Other genes on the map:
- 118069233: putative inositol monophosphatase 3 [K15759; EC 3.1.3.7]
- Itpr (118065772): inositol 1,4,5-trisphosphate receptor isoform X1 [K04958]
- Pkc53E (118070884): protein kinase C, brain isozyme isoform X1 [K02677; EC 2.7.11.13]
- 118067525: calmodulin [K02183]
- 118072711: calmodulin-like protein 4 [K02183]
- 118073858: calmodulin-beta-like isoform X1 [K02183]
